Organism: Salvia bowleyana
Source: MapMan bin assignment (PLAZA 5.0)

Genes assigned to this bin (1):
- SalBow1G0690

MapMan bin: Photosynthesis > photophosphorylation > cytochrome b6/f complex > assembly > CCB cytochrome b6 maturation system (system IV) > assembly factor (CCB2)
Identifier: 1.1.2.9.1.2
Parent bin: Photosynthesis > photophosphorylation > cytochrome b6/f complex > assembly > CCB cytochrome b6 maturation system (system IV)
